Phosphotransferase system (PTS) - Paraburkholderia aromaticivorans
KEGG pathway parb02060
Organism: Paraburkholderia aromaticivorans (Prokaryotes > Bacteria > Betaproteobacteria > Paraburkholderia)
Projected from a reference pathway through KEGG orthologs, so not all of it need apply to this organism.
Class: Environmental Information Processing > Membrane transport

Interactions and regulation (reference wiring, genes placed by orthology)
* Key: -> activation, -| inhibition, => induced expression, =| repressed expression, --- binding, -+- dissociation, ..> indirect effect, -/- lost interaction, ... state change.
* ptsP -> CJU94_03915 [ptsH]/CJU94_33250 [ptsH] (phosphorylation)
* CJU94_03915 [ptsH]/CJU94_33250 [ptsH] -> CJU94_03740 [nagE]; CJU94_03920 [manXa] (phosphorylation)
* CJU94_03920 [manXa] is linked to D-Mannose 6-phosphate (relation type not given)
* CJU94_03740 [nagE] is linked to N-Acetyl-D-glucosamine 6-phosphate (relation type not given)
* ptsP -> ptsP/CJU94_03915 [ptsH]/CJU94_33250 [ptsH] (phosphorylation)
* D-Mannose is linked to CJU94_03920 [manXa] (relation type not given)
* N-Acetyl-D-glucosamine is linked to CJU94_03740 [nagE] (relation type not given)
* Nitrogen is linked to CJU94_03310 [ptsN] (relation type not given)

Genes
* ptsP (CJU94_03910): phosphoenolpyruvate--protein phosphotransferase [K08483; EC 2.7.3.9]
* CJU94_03915: HPr family phosphocarrier protein [K02784]
* CJU94_33250: HPr family phosphocarrier protein [K02784]
* CJU94_03740: PTS N-acetyl-D-glucosamine transporter [K02804; EC 2.7.1.193]
* CJU94_03920: PTS mannose transporter subunit IIA [K02793; EC 2.7.1.191]
* ptsP (CJU94_03745): phosphoenolpyruvate--protein phosphotransferase [K23993; EC 2.7.3.9, 2.7.1.202]
* CJU94_03310: PTS sugar transporter subunit IIA [K02806; EC 2.7.1.-]
